Pathway: beta-Lactam resistance - Limnochorda pilosa
KEGG pathway lpil01501
Organism: Limnochorda pilosa (Prokaryotes > Bacteria > other Bacillota > Limnochorda)
Genes are placed on KEGG's reference pathway by orthology. The organism may not use every step.
Class: Human Diseases > Drug resistance: antimicrobial

The beta-lactam antibiotics are the most widely used group of antibiotics, which exert their effect by interfering with the structural crosslinking of peptidoglycans in bacterial cell walls. Over the past decades, a rapid increase in the number of beta-lactam-resistant clinical isolates is observed. Bacterial resistance to beta-lactam antibiotics can be achieved by any of the following strategies: producing inactivating enzymes called beta-lactamases, altering the beta-lactam targets of penicillin-binding proteins (PBPs), reducing transport of beta-lactams into the periplasmic space via changes in porins, and using the mechanisms for exclusion of beta-lactams by way of efflux pumps. Resistance may result from intrinsic properties of organisms, through gene mutations, and through plasmid- and transposon-specified genes.

Interactions and regulation (reference wiring, genes placed by orthology)
- Key: -> activation, -| inhibition, => induced expression, =| repressed expression, --- binding, -+- dissociation, ..> indirect effect, -/- lost interaction, ... state change.
- LIP_2438 [nagZ] -| LIP_1037 [blaI] (indirect effect)
- LIP_1037 [blaI] =| LIP_3021 [penP]
- LIP_3021 [penP] -| beta-Lactam antibiotics
- beta-Lactam antibiotics -| LIP_3238 [mrcA]/LIP_2491 [mrcA]; LIP_2787 [mrdA]

Genes
- LIP_2438: beta-glucosidase [K01207; EC 3.2.1.52]
- LIP_1037: transcriptional regulator [K02171]
- LIP_3021: beta-lactamase [K17836; EC 3.5.2.6]
- LIP_3238: penicillin-binding protein 1A [K05366; EC 2.4.99.28, 3.4.16.4]
- LIP_2491: penicillin-binding protein 1A [K05366; EC 2.4.99.28, 3.4.16.4]
- LIP_2787: peptidoglycan glycosyltransferase [K05515; EC 3.4.16.4]
